lipid metabolism > FA synthesis and FA elongation
Chlamydomonas reinhardtii, MapMan bin assignment (MapMan 3, JGI v5.5)

Identifier: 11.1
Parent bin: lipid metabolism
Child terms with annotated genes: lipid metabolism > FA synthesis and FA elongation > ketoacyl ACP synthase (4); lipid metabolism > FA synthesis and FA elongation > acetyl CoA transacylase (2); lipid metabolism > FA synthesis and FA elongation > ACP desaturase (2); lipid metabolism > FA synthesis and FA elongation > acyl-CoA binding protein (3); lipid metabolism > FA synthesis and FA elongation > ACP protein (2); lipid metabolism > FA synthesis and FA elongation > acyl CoA ligase (4); lipid metabolism > FA synthesis and FA elongation > ACP thioesterase (1); lipid metabolism > FA synthesis and FA elongation > enoyl ACP reductase (1); lipid metabolism > FA synthesis and FA elongation > long chain fatty acid CoA ligase (4); lipid metabolism > FA synthesis and FA elongation > MCD (1); lipid metabolism > FA synthesis and FA elongation > beta hydroxyacyl ACP dehydratase (1); lipid metabolism > FA synthesis and FA elongation > ACP oxoacyl reductase (1); lipid metabolism > FA synthesis and FA elongation > acetyl CoA carboxylation (2)

lipid metabolism > FA synthesis and FA elongation > ketoacyl ACP synthase (4):
CHLRE_11g467723v5 CHLRE_04g216950v5 CHLRE_10g438050v5 CHLRE_07g335300v5

lipid metabolism > FA synthesis and FA elongation > acetyl CoA transacylase (2):
CHLRE_02g088250v5 CHLRE_14g621650v5

lipid metabolism > FA synthesis and FA elongation > ACP desaturase (2):
CHLRE_17g701700v5, CHLRE_14g630883v5

lipid metabolism > FA synthesis and FA elongation > acyl-CoA binding protein (3):
- CHLRE_16g685500v5 (uncharacterized protein)
- CHLRE_01g011600v5 (uncharacterized protein)
- CHLRE_02g074650v5 (uncharacterized protein)

lipid metabolism > FA synthesis and FA elongation > ACP protein (2):
CHLRE_13g577100v5 CHLRE_16g673109v5

lipid metabolism > FA synthesis and FA elongation > acyl CoA ligase (4):
- CHLRE_01g055500v5 (uncharacterized protein)
- CHLRE_06g299800v5 (uncharacterized protein)
- CHLRE_13g586000v5 (uncharacterized protein)
- CHLRE_17g726700v5 (uncharacterized protein)

lipid metabolism > FA synthesis and FA elongation > ACP thioesterase (1):
CHLRE_06g256750v5

lipid metabolism > FA synthesis and FA elongation > enoyl ACP reductase (1):
CHLRE_06g294950v5

lipid metabolism > FA synthesis and FA elongation > long chain fatty acid CoA ligase (4):
CHLRE_03g182050v5 CHLRE_13g566650v5 CHLRE_12g500715v5 CHLRE_12g507400v5

lipid metabolism > FA synthesis and FA elongation > MCD (1):
CHLRE_02g145200v5

lipid metabolism > FA synthesis and FA elongation > beta hydroxyacyl ACP dehydratase (1):
CHLRE_03g208050v5

lipid metabolism > FA synthesis and FA elongation > ACP oxoacyl reductase (1):
CHLRE_03g213313v5

lipid metabolism > FA synthesis and FA elongation > acetyl CoA carboxylation (2):
- CHLRE_01g037850v5 (uncharacterized protein)
- CHLRE_12g484000v5 (uncharacterized protein)
